A KEGG organism pathway
Organism: Polymorphobacter sp. PAMC 29334 (Prokaryotes > Bacteria > Alphaproteobacteria > Polymorphobacter)
Projected from a reference pathway through KEGG orthologs, so not all of it need apply to this organism.
Only part of this genome's gene assignments is listed here.

## Reaction sequence 1
1) Propanoyl-CoA => (S)-Methylmalonyl-CoA. ATP + Propanoyl-CoA + HCO3- <=> ADP + Orthophosphate + (S)-Methylmalonyl-CoA (R01859, EC 6.4.1.3). Catalysed by propionyl-CoA carboxylase alpha subunit: KZX46_13485; propionyl-CoA carboxylase beta subunit: KZX46_13495.
2) (S)-Methylmalonyl-CoA <=> (R)-Methylmalonyl-CoA. (R)-Methylmalonyl-CoA <=> (S)-Methylmalonyl-CoA (R02765, EC 5.1.99.1). Catalysed by methylmalonyl-CoA/ethylmalonyl-CoA epimerase: mce (KZX46_15165).
3) (R)-Methylmalonyl-CoA <=> Succinyl-CoA (R00833, EC 5.4.99.2). Catalysed by methylmalonyl-CoA mutase: scpA (KZX46_10020).

## Further reactions
Enzyme N6-(dihydrolipoyl)lysine => Enzyme N6-(lipoyl)lysine. Enzyme N6-(dihydrolipoyl)lysine + NAD+ <=> Enzyme N6-(lipoyl)lysine + NADH + H+ (R07618, EC 1.8.1.4). Catalysed by dihydrolipoyl dehydrogenase: lpdA (KZX46_15795), lpdA (KZX46_17165).
3-Methylcrotonyl-CoA => 3-Methylglutaconyl-CoA. ATP + 3-Methylcrotonyl-CoA + HCO3- <=> ADP + Orthophosphate + 3-Methylglutaconyl-CoA (R04138, EC 6.4.1.4). Catalysed by 3-methylcrotonyl-CoA carboxylase alpha subunit: KZX46_15560.
2-Methylbut-2-enoyl-CoA => (2S,3S)-3-Hydroxy-2-methylbutanoyl-CoA. (2S,3S)-3-Hydroxy-2-methylbutanoyl-CoA <=> 2-Methylbut-2-enoyl-CoA + H2O (R04204, EC 4.2.1.17). Catalysed by enoyl-CoA hydratase: KZX46_09505; 3-hydroxyacyl-CoA dehydrogenase / enoyl-CoA hydratase / 3-hydroxybutyryl-CoA epimerase: KZX46_11320.
(2S,3S)-3-Hydroxy-2-methylbutanoyl-CoA <=> 2-Methylacetoacetyl-CoA. (2S,3S)-3-Hydroxy-2-methylbutanoyl-CoA + NAD+ <=> 2-Methylacetoacetyl-CoA + NADH + H+ (R04203, EC 1.1.1.35). Catalysed by 3-hydroxyacyl-CoA dehydrogenase / enoyl-CoA hydratase / 3-hydroxybutyryl-CoA epimerase: KZX46_11320.
Acetyl-CoA <=> Acetoacetyl-CoA. 2 Acetyl-CoA <=> CoA + Acetoacetyl-CoA (R00238, EC 2.3.1.9). Catalysed by acetyl-CoA C-acetyltransferase: KZX46_04050, KZX46_04230, KZX46_08015, KZX46_08045, KZX46_09345, KZX46_11315, KZX46_15030, KZX46_19010.
2-Methylprop-2-enoyl-CoA => (S)-3-Hydroxyisobutyryl-CoA. 2-Methylprop-2-enoyl-CoA + H2O <=> (S)-3-Hydroxyisobutyryl-CoA (R04224, EC 4.2.1.17). Catalysed by enoyl-CoA hydratase: KZX46_09505; 3-hydroxyacyl-CoA dehydrogenase / enoyl-CoA hydratase / 3-hydroxybutyryl-CoA epimerase: KZX46_11320.
(S)-3-Hydroxyisobutyrate <=> (S)-Methylmalonate semialdehyde. (S)-3-Hydroxyisobutyrate + NAD+ <=> (S)-Methylmalonate semialdehyde + NADH + H+ (R05066, EC 1.1.1.31). Catalysed by 3-hydroxyisobutyrate dehydrogenase: mmsB (KZX46_09510).
(S)-Methylmalonate semialdehyde => Methylmalonate. (S)-Methylmalonate semialdehyde + NAD+ + H2O <=> Methylmalonate + NADH + H+ (R03869, EC 1.2.1.3). Catalysed by aldehyde dehydrogenase (NAD+): KZX46_19200.
Methylmalonate => (R)-Methylmalonyl-CoA. Methylmalonate + CoA + ATP <=> (R)-Methylmalonyl-CoA + AMP + Diphosphate (R03383, EC 6.2.1.-). Catalysed by malonyl-CoA/methylmalonyl-CoA synthetase: KZX46_22185.
3-Methylcrotonyl-CoA <=> 3-Hydroxyisovaleryl-CoA. 3-Hydroxyisovaleryl-CoA <=> 3-Methylcrotonyl-CoA + H2O (R04137, EC 4.2.1.17). Catalysed by enoyl-CoA hydratase: KZX46_09505; 3-hydroxyacyl-CoA dehydrogenase / enoyl-CoA hydratase / 3-hydroxybutyryl-CoA epimerase: KZX46_11320.
Acetoacetate <=> Acetoacetyl-CoA. Succinyl-CoA + Acetoacetate <=> Succinate + Acetoacetyl-CoA (R00410, EC 2.8.3.5). Catalysed by 3-oxoacid CoA-transferase subunit B: KZX46_08995.

Name of this pathway: Valine, leucine and isoleucine degradation - Polymorphobacter sp. PAMC 29334
KEGG pathway poq00280
Class: Metabolism > Amino acid metabolism

## Modules complete in this genome
Propanoyl-CoA metabolism, propanoyl-CoA => succinyl-CoA (M00741)
